Prubens (Penicillium-GEMs): gluconeogenesis I
Organism: Penicillium rubens
3 reactions and 3 genes.
The model file names no subsystems; reactions are grouped by the subsystem or pathway that their identifiers have in BiGG, VMH, KEGG or MetaCyc, so a group may be only a fragment of its pathway.

1. no name ENZRXN-18931
   oxaloacetate + ATP => phosphoenolpyruvate + ADP + CO2  (CCO-CYTOSOL)
   Genes: acuF [PCH_Pc12g09360]

2. no name MALIC-NADP-ENZRXN
   NADP+ + (S)-malate => NADPH + CO2 + pyruvate  (CCO-CYTOSOL)
   Genes: PCH_Pc21g20250 or PCH_Pc13g04510

3. no name ENZRXN-23983
   (S)-malate + NAD+ => pyruvate + NADH + CO2  (CCO-CYTOSOL)
   Genes: PCH_Pc21g20250